Organism: Mycetocola miduiensis. Proteins placed by automatic annotation (unreviewed entries).

Sub-pathway: (R)-pantoate from 3-methyl-2-oxobutanoate
Step 1 of 2: 3-methyl-2-oxobutanoate hydroxymethyltransferase (EC 2.1.2.11). Genes: panB (SAMN05216219_2457, A0A1I5CPD0)
  (6R)-5,10-methylene-5,6,7,8-tetrahydrofolate + 3-methyl-2-oxobutanoate + H2O = 2-dehydropantoate + (6S)-5,6,7,8-tetrahydrofolate [RHEA:11824]
Step 2 of 2: 2-dehydropantoate 2-reductase (EC 1.1.1.169). Genes: SAMN05216219_1996 (A0A1I5BN52)
  (R)-pantoate + NADP(+) = 2-dehydropantoate + NADPH + H(+) [RHEA:16233]

Sub-pathway: beta-alanine from L-aspartate
Step 1 of 1: aspartate 1-decarboxylase (EC 4.1.1.11). Genes: panD (SAMN05216219_2761, A0A1I5D6H4)
  L-aspartate + H(+) = beta-alanine + CO2 [RHEA:19497]

Sub-pathway: (R)-pantothenate from (R)-pantoate and beta-alanine
Step 1 of 1: pantoate--beta-alanine ligase (AMP-forming) (EC 6.3.2.1). Genes: panC (SAMN05216219_1832, A0A1I5B9N7)
  (R)-pantoate + beta-alanine + ATP = (R)-pantothenate + AMP + diphosphate + H(+) [RHEA:10912]

Pathway: (R)-pantothenate biosynthesis (cofactor biosynthesis) in Mycetocola miduiensis.
